Thiamine diphosphate biosynthesis in Flavobacterium alvei

Class: Cofactor biosynthesis. Proteins placed by automatic annotation (unreviewed entries).

Sub-pathway: thiamine diphosphate from thiamine phosphate
Step 1 of 1: thiamine-phosphate kinase (EC 2.7.4.16). Genes: thiL (C3L50_07810, A0A2S5AAW7)
  thiamine phosphate + ATP = thiamine diphosphate + ADP [RHEA:15913]
